Carnitine metabolism in Pseudomonas reidholzensis

Class: Amine and polyamine metabolism. Proteins placed by automatic annotation (unreviewed entries).

Member: carnitine 3-dehydrogenase (EC 1.1.1.108). Genes: lcdH (CCOS865_00457, A0A383RN96)
  carnitine + NAD(+) = 3-dehydrocarnitine + NADH + H(+) [RHEA:19265]
